Organism: Notoacmeibacter marinus. Proteins placed by automatic annotation (unreviewed entries).

Sub-pathway: FAD from FMN
Step 1 of 1: FAD synthase (EC 2.7.7.2); riboflavin kinase (EC 2.7.1.26). Genes: B7H23_00775 (A0A231V004)
  FMN + ATP + H(+) = FAD + diphosphate [RHEA:17237]
  riboflavin + ATP = FMN + ADP + H(+) [RHEA:14357]

Pathway: FAD biosynthesis (cofactor biosynthesis) in Notoacmeibacter marinus.
